Pathway: Non-homologous end-joining - Pseudomonas avellanae
KEGG pathway pavl03450
Organism: Pseudomonas avellanae (Prokaryotes > Bacteria > other Gammaproteobacteria > Pseudomonas)
Genes are placed on KEGG's reference pathway by orthology. The organism may not use every step.
Class: Genetic Information Processing > Replication and repair

Nonhomologous end joining (NHEJ) eliminates DNA double-strand breaks (DSBs) by direct ligation. NHEJ involves binding of the KU heterodimer to double-stranded DNA ends, recruitment of DNA-PKcs (MRX complex in yeast), processing of ends, and recruitment of the DNA ligase IV (LIG4)-XRCC4 complex, which brings about ligation. A recent study shows that bacteria accomplish NHEJ using just two proteins (Ku and DNA ligase), whereas eukaryotes require many factors. NHEJ repairs DSBs at all stages of the cell cycle, bringing about the ligation of two DNA DSBs without the need for sequence homology, and so is error-prone.

Genes:
* BKM03_11905: Ku protein [K10979]
* ligD (BKM03_11910): DNA ligase D [K01971; EC 6.5.1.1]
